Solute transport > primary active transport > VHP PPase family > proton-translocating pyrophosphatase (VHP2)
Amborella trichopoda, MapMan bin assignment (PLAZA 5.0)

Identifier: 24.1.4.2
Parent bin: Solute transport > primary active transport > VHP PPase family

Genes assigned to this bin (1):
- ATR0626G270
